Organism: Aspergillus uvarum CBS 121591. Proteins placed by automatic annotation (unreviewed entries).

Other members. Genes: BO82DRAFT_358312 (A0A319C0Q7)

Pathway: pyridoxal 5'-phosphate salvage (cofactor metabolism) in Aspergillus uvarum CBS 121591.
